Tyrosine metabolism in Mycobacterium paragordonae
Subsystem of 1389713.6 (emmamglass/ProbioticsAndWomensHealth), a genome-scale metabolic model of Mycobacterium paragordonae. It holds 28 reactions and 43 genes.
The model file names no subsystems; reactions are grouped by the subsystem or pathway that their identifiers have in BiGG, VMH, KEGG or MetaCyc, so a group may be only a fragment of its pathway.
The model names genes by KEGG entries, such as mxe:MYXE_26640. These are probably homologs, not this organism's own genes.

reaction | equation | compartment | EC | gene rule | PMID
Adrenaline O-Methyltransferase | L-Adrenaline + S-Adenosyl-L-methionine <=> L-Metanephrine + S-Adenosyl-homocysteine + H+ | cytosol | 2.1.1.6 | mxe:MYXE_26640 or myo:OEM_28340 | -
S-Adenosyl-L-methionine:catechol O-methyltransferase | Dihydroxymandelic acid + S-Adenosyl-L-methionine <=> Vanillylmandelic acid + S-Adenosyl-homocysteine + H+ | cytosol | 2.1.1.6 | mxe:MYXE_26640 or myo:OEM_28340 | -
RXN6666-7 | Dopamine + S-Adenosyl-L-methionine <=> 3-Methoxytyramine + S-Adenosyl-homocysteine + H+ | cytosol | 2.1.1.6 | mxe:MYXE_26640 or myo:OEM_28340 | -
S-Adenosyl-L-methionine:catechol O-methyltransferase | S-Adenosyl-L-methionine + 3,4-Dihydroxyphenylethyleneglycol <=> 3-Methoxy-4-hydroxyphenylethyleneglycol + S-Adenosyl-homocysteine + H+ | cytosol | 2.1.1.6 | mxe:MYXE_26640 or myo:OEM_28340 | -
S-Adenosyl-L-methionine:catechol O-methyltransferase | Homoprotocatechuate + S-Adenosyl-L-methionine <=> Homovanillate + S-Adenosyl-homocysteine + H+ | cytosol | 2.1.1.25, 2.1.1.6 | mxe:MYXE_26640 or myo:OEM_28340 | -
Noradrenaline O-Methyltransferase | Arterenol + S-Adenosyl-L-methionine <=> L-Normetanephrine + S-Adenosyl-homocysteine + H+ | cytosol | 2.1.1.6 | mxe:MYXE_26640 or myo:OEM_28340 | -
Normetanephrine Oxidase | H2O + O2 + L-Normetanephrine => 3-Methoxy-4-hydroxyphenylglycolaldehyde + NH3 + H2O2 | cytosol | 1.4.3.4 | mia:OCU_11590 or mid:MIP_03482 or mcx:BN42_41214 | -
3-Methoxytyramine:Oxygen Oxidoreductase (Deaminating) (Copper-Containing) | H2O + O2 + 3-Methoxytyramine => 3-Methoxy-4-hydroxyphenylacetaldehyde + NH3 + H2O2 | cytosol | 1.4.3.4 | mia:OCU_11590 or mid:MIP_03482 or mcx:BN42_41214 | -
Metanephrine Oxidase | H2O + O2 + L-Metanephrine => H2O2 + Methanamine + 3-Methoxy-4-hydroxyphenylglycolaldehyde | cytosol | 1.4.3.4 | mia:OCU_11590 or mid:MIP_03482 or mcx:BN42_41214 | -
3-Hydroxyphenylacetate,NADH:oxygen oxidoreductase (3-hydroxylating) | 3-Hydroxyphenylacetate + NADH + O2 + H+ => H2O + NAD + Homoprotocatechuate | cytosol | 1.14.13.3, 1.14.14.9 | bum:AXG89_31780 | -
4-hydroxyphenylacetate,NADH:oxygen oxidoreductase (3-hydroxylating) | 4-Hydroxyphenylacetate + NADH + O2 + H+ => Homoprotocatechuate + H2O + NAD | cytosol | 1.14.13.3, 1.14.14.9 | bum:AXG89_31780 | -
5-Oxopent-3-ene-1,2,5-tricarboxylate carboxy-lyase | 5-Carboxy-2-oxohept-3-enedioate + H+ => 2-Hydroxyhepta-2,4-dienedioate + CO2 | cytosol | 4.1.1.68 | sti:Sthe_2803 | -
rxn02885 | 2-Oxohept-3-enedioate <=> 2-Hydroxyhepta-2,4-dienedioate | cytosol | 5.3.2.M1, 5.3.3.- | sti:Sthe_2803 | -
Adrenaline Oxidase | H2O + O2 + L-Adrenaline => H2O2 + Methanamine + 3,4-Dihydroxymandelaldehyde | cytosol | 1.4.3.4 | mia:OCU_11590 or mid:MIP_03482 or mcx:BN42_41214 | -
3,4-Dihydroxyphenylglycolaldehyde Reductase | 3,4-Dihydroxymandelaldehyde + NADH + H+ <=> 3,4-Dihydroxyphenylethyleneglycol + NAD | cytosol | 1.1.1.1 | cpi:Cpin_5047 or mll:B1R94_19835 or mva:Mvan_0443 or rer:RER_36780 or efl:EF62_0496 or pca:Pcar_2506 or mdx:BTO20_12475 or bts:Btus_1061 or lbj:LBJ_2359 or mhas:MHAS_03650 or mthn:4412656_03991 or aswu:HUW51_13725 or mcht:MCHIJ_20700 or bpe:BP0777 or nfa:NFA_35620 or mir:OCQ_50400 or mmi:MMAR_3163 or mpa:MAP_1613c or gpo:GPOL_c28920 or mit:OCO_26870 or pact:CA264_20025 or rpc:RPC_2974 or bxe:Bxe_B2357 or bxe:Bxe_C1266 or nic:DSQ20_09115 or mxe:MYXE_06840 or mfj:MFLOJ_41770 | -
4-(2-Aminoethyl)-1,2-benzenediol:oxygen | H2O + O2 + Dopamine => Protocatechuatealdehyde + NH3 + H2O2 | cytosol | 1.4.3.21, 1.4.3.4, 1.4.3.6 | mia:OCU_11590 or mid:MIP_03482 or mcx:BN42_41214 | -
Tyramine:oxygen oxidoreductase(deaminating)(flavin-containing) | Tyramine + H2O + O2 => 4-Hydroxyphenylacetaldehyde + NH3 + H2O2 | cytosol | 1.4.3.21, 1.4.3.4, 1.4.3.6 | mia:OCU_11590 or mid:MIP_03482 or mcx:BN42_41214 | -
4-Hydroxyphenylethanol:NAD+ oxidoreductase | 4-Hydroxyphenylacetaldehyde + NADH + H+ <=> Tyrosol + NAD | cytosol | 1.1.1.1, 1.1.1.90 | msa:Mycsm_04695 | -
Noradrenaline Oxidase | H2O + O2 + Arterenol => NH3 + H2O2 + 3,4-Dihydroxymandelaldehyde | cytosol | 1.4.3.4 | mia:OCU_11590 or mid:MIP_03482 or mcx:BN42_41214 | -
Homogentisate 1,2-dioxygenase | Homogentisate + O2 => 4-Maleylacetoacetate + H+ | cytosol | 1.13.11.5 | mkn:MKAN_22275 | -
5,6-Dihydroxyindole:oxygen oxidoreductase | 2 DHI + O2 => 2 Indole-5,6-quinone + 2 H2O | cytosol | 1.14.18.1 | brn:D1F64_14240 | -
L-Tyrosine:oxygen oxidoreductase | O2 + 2 H+ + L-Tyrosine => H2O + L-Dopa | cytosol | 1.14.18.1 | brn:D1F64_14240 | -
3,4-Dihydroxy-L-Phenylalanine:Oxygen 4,5-Oxidoreductase (Recyclizing) | L-Dopa + O2 => 4-(L-Alanin-3-yl)-2-hydroxy-cis,cis-muconate 6-semialdehyde + H+ | cytosol | 1.13.11.-, 1.13.11.29 | mtv:RVBD_0781 | -
L-Tyrosine,L-dopa:oxygen oxidoreductase | O2 + L-Tyrosine => Dopaquinone + H2O | cytosol | 1.10.3.1, 1.14.18.1 | brn:D1F64_14240 | -
Gentisate:oxygen 1,2-oxidoreductase (decyclizing) | O2 + Gentisate => Maleylpyruvate + H+ | cytosol | 1.13.11.4 | eba:ebA5613 | -
3-Maleylpyruvate cis-trans-isomerase | Maleylpyruvate <=> 3-Fumarylpyruvate | cytosol | 5.2.1.2, 5.2.1.4 | arn:CGK93_10530 or amd:AMED_0776 | -
3-Fumarylpyruvate Fumarylhydrolase | 3-Fumarylpyruvate + H2O => Pyruvate + H+ + Fumarate | cytosol | 3.7.1.-, 3.7.1.20, 3.7.1.5 | cwo:Cwoe_2814 | -
rxn01203 | Pyruvate + 4-Oxobutanoate <=> 2,4-Dihydroxyhept-2-enedioate | cytosol | 4.1.2.- | myo:OEM_49610 | -